Exchange and demand reactions in Loktanella cinnabarina LL 001
Subsystem of EMBL GEMs Loktanella cinnabarina LL 001, a genome-scale metabolic model of Loktanella cinnabarina LL 001. It holds 151 reactions.

Boundary reactions, extracellular space, both ways: D-Glucose; H2O; 2',3'-Cyclic AMP; 2',3'-Cyclic CMP; 2',3'-Cyclic GMP; 2',3'-Cyclic UMP; H+; 2-Phosphoglycolate; L-Leucine; 3'-AMP; 3'-cmp; 3'-GMP; 3-Oxoadipate; 3'-UMP; 4-Hydroxybenzoate; L-Alanine; Chloride; L-alanine-D-glutamate-meso-2,6-diaminoheptanedioate-D-alanine; Dextrin; 4-Aminobutanoate; Acetaldehyde; Acetate; Choline; N-Acetylmuramate; N-Acetylneuraminate; Phosphate; Adenosine; Ammonium; Agmatine; L-Malate; D-Alanyl-D-alanine; L-Asparagine; D-Alanine; Glycine; Cys-Gly; Maltose; N-Acetyl-D-glucosamine(anhydrous)N-Acetylmuramic acid; D Arabinose; Fe3+; L-Lysine; L-Aspartate; Arsenite; Arsenate; Potassium; L-Proline; Methanol; Butanol; Butanesulfonate; Butanesulfonate; Butyrate (n-C4:0); Benzoate; Calcium; Choline sulfate; Citrate; Magnesium; Mn2+; Co2+; Zinc; Succinate; Formate; Oxalate; CO2; Cu2+; Cu+; O2; L-Glutamate; Cytidine; Diacetyl; Decanoate (n-C10:0); D-Serine; 1-deoxy-D-xylulose; D-Galacturonate; Ethanolamine; Ethanesulfonate; Ethanesulfonate; Ethanol; H2; D-Fructose 6-phosphate; Fe2+; Enterochelin; Fe-enterobactin; D-Fructose; Glycerophosphoglycerol; D-Galactose; D-Galactonate; D Galactarate; D-Galactarate; Reduced glutathione; D-Gluconate; D-Glucuronate; Glycine betaine; Glycerol; Guanosine; Guanine; Hydrogen sulfide; Hexanesulfonate; 4-Hydroxyphenylacetate; Taurine; Indole 3 acetaldehyde; L-Idonate; L-Isoleucine; Myo-Inositol; Isethionic acid; Isethionate; KDO(2)-lipid IV(A); Lactose; L-Lactate; Maltoheptaose; Melibiose; L-Methionine; Molybdate; Undecaprenyl-diphospho-N-acetylmuramoyl-(N-acetylglucosamine)-L-ala-D-glu-meso-2,6-diaminopimeloyl-D-ala-D-ala; Methanesulfonate; NMN; Nitrite; N Ribosylnicotinamide C11H15N2O5; Nitrate; Uridine; Octanoate (n-C8:0); Phthiocerol dimycocerosate A (Mtb); Propionate (n-C3:0); L-Prolinylglycine; Pyruvate; Sulfate; L-Tryptophan; L-Valine; Raffinose; Ribitol; Spermidine; D-Ribose; Salmochelin-S4-Fe-III; Salmochelin-S4; D-Sorbitol; Sulfite; Sulfur; Sucrose; Sulfoacetate; Sulfoacetate; D-tartrate; Thymine; Toluene; Trehalose; Xanthine; D-Xylose.

Boundary reactions, cytosol, leaves the system: 2-Octaprenyl-6-hydroxyphenol; P-Cresol; 4-Hydroxy-benzyl alcohol; 5'-deoxyribose; Bis-molybdopterin guanine dinucleotide; Heme O; Siroheme.